MapMan bin: Lipid metabolism > lipid A biosynthesis > UDP-3-O-acyl N-acetylglucosamine deacetylase (LpxC)
Species: Solanum lycopersicum
Database: MapMan bin assignment (PLAZA 5.0)
Identifier: 5.6.2
Parent bin: Lipid metabolism > lipid A biosynthesis

Genes assigned to this bin (1):
- LOC101261245 (probable UDP-3-O-acyl-N-acetylglucosamine deacetylase 1, mitochondrial)
